Organism: Citrus clementina
Source: MapMan bin assignment (PLAZA 5.0)

Genes assigned to this bin (3):
- LOC18035679 (ubiquinol oxidase, mitochondrial)
- LOC18041938 (ubiquinol oxidase 3, mitochondrial)
- LOC18042513 (ubiquinol oxidase 2, mitochondrial)

MapMan bin: Cellular respiration > oxidative phosphorylation > alternative NAD(P)H dehydrogenase activities > alternative oxidase (AOx)
Identifier: 2.4.2.2
Parent bin: Cellular respiration > oxidative phosphorylation > alternative NAD(P)H dehydrogenase activities
